Organism: Mus caroli. Proteins placed by automatic annotation (unreviewed entries).

Sub-pathway: D-ribose 5-phosphate from beta-D-ribopyranose
Step 2 of 2: ribokinase (EC 2.7.1.15). Genes: Rbks (A0A6P5PT07)
  D-ribose + ATP = D-ribose 5-phosphate + ADP + H(+) [RHEA:13697]

Pathway: D-ribose degradation (carbohydrate metabolism) in Mus caroli.
